Organism: Davidia involucrata
Source: MapMan bin assignment (PLAZA 5.0)

Genes assigned to this bin (2):
- Dinv28220
- Dinv19061

MapMan bin: Cell cycle organisation > germline development > embryogenesis > regulatory factor (GEX1)
Identifier: 13.7.4.1
Parent bin: Cell cycle organisation > germline development > embryogenesis
